Propanoate metabolism - Streptomyces buecherae
KEGG pathway sby00640
Organism: Streptomyces buecherae (Prokaryotes > Bacteria > Actinomycetota > Streptomyces)
Derived from the reference map by orthology, which does not show that the pathway is active here.
Class: Metabolism > Carbohydrate metabolism

Propanoyl-CoA metabolism, propanoyl-CoA => succinyl-CoA (module M00741, complete in this genome):
(1) Propanoyl-CoA => (S)-Methylmalonyl-CoA. ATP + Propanoyl-CoA + HCO3- <=> ADP + Orthophosphate + (S)-Methylmalonyl-CoA (R01859, EC 6.4.1.3). Catalysed by acetyl-CoA/propionyl-CoA/long-chain acyl-CoA carboxylase, biotin carboxylase, biotin carboxyl carrier protein: H7H31_18375, H7H31_21735; propionyl-CoA/long-chain acyl-CoA carboxylase carboxyl transferase subunit: H7H31_21755; acyl-CoA carboxylase epsilon subunit: H7H31_21750.
(2) (S)-Methylmalonyl-CoA <=> (R)-Methylmalonyl-CoA. (R)-Methylmalonyl-CoA <=> (S)-Methylmalonyl-CoA (R02765, EC 5.1.99.1). Catalysed by methylmalonyl-CoA/ethylmalonyl-CoA epimerase: mce (H7H31_09040).
(3) (R)-Methylmalonyl-CoA <=> Succinyl-CoA (R00833, EC 5.4.99.2). Catalysed by methylmalonyl-CoA mutase: H7H31_32325, scpA (H7H31_32330).

Further reactions:
- Propanoyl-CoA <=> Propenoyl-CoA. Electron-transferring flavoprotein + Propanoyl-CoA <=> Reduced electron-transferring flavoprotein + Propenoyl-CoA (R04432, EC 1.3.8.1). Catalysed by butyryl-CoA dehydrogenase: H7H31_02535.
- Propenoyl-CoA <=> 3-Hydroxypropionyl-CoA. 3-Hydroxypropionyl-CoA <=> Propenoyl-CoA + H2O (R03045, EC 4.2.1.17). Catalysed by enoyl-CoA hydratase: H7H31_08700; 3-hydroxyacyl-CoA dehydrogenase / enoyl-CoA hydratase / 3-hydroxybutyryl-CoA epimerase: H7H31_29925.
- 3-Oxopropanoate => Acetyl-CoA. 3-Oxopropanoate + CoA + NAD+ <=> Acetyl-CoA + CO2 + NADH + H+ (R00705, EC 1.2.1.18, 1.2.1.27). Catalysed by malonate-semialdehyde dehydrogenase (acetylating) / methylmalonate-semialdehyde dehydrogenase: H7H31_23615.
- 3-Oxopropanoate => Acetyl-CoA. 3-Oxopropanoate + CoA + NADP+ <=> Acetyl-CoA + CO2 + NADPH + H+ (R00706, EC 1.2.1.18). Catalysed by malonate-semialdehyde dehydrogenase (acetylating) / methylmalonate-semialdehyde dehydrogenase: H7H31_23615.
- Propanoyl-CoA <=> Propionyladenylate. Propionyladenylate + CoA <=> AMP + Propanoyl-CoA (R00926, EC 6.2.1.1). Catalysed by acetyl-CoA synthetase: H7H31_05890, acs (H7H31_17870).
- Propionyladenylate <=> Propanoate. ATP + Propanoate <=> Diphosphate + Propionyladenylate (R01354, EC 6.2.1.1). Catalysed by acetyl-CoA synthetase: H7H31_05890, acs.
- Propanoyl phosphate <=> Propanoyl-CoA. Propanoyl-CoA + Orthophosphate <=> Propanoyl phosphate + CoA (R00921, EC 2.3.1.8). Catalysed by phosphate acetyltransferase: pta (H7H31_08910).
- Thiamin diphosphate + 2-Oxobutanoate => 2-(alpha-Hydroxypropyl)thiamine diphosphate. 2-Oxobutanoate + Thiamin diphosphate <=> 2-(alpha-Hydroxypropyl)thiamine diphosphate + CO2 (R10996, EC 1.2.4.4). Catalysed by 2-oxoisovalerate dehydrogenase E1 component subunit alpha: pdhA (H7H31_15895), pdhA (H7H31_15970); 2-oxoisovalerate dehydrogenase E1 component subunit beta: H7H31_15890, H7H31_15965.
- 2-(alpha-Hydroxypropyl)thiamine diphosphate + Enzyme N6-(lipoyl)lysine <=> Enzyme N6-(S-propyldihydrolipoyl)lysine + Thiamin diphosphate (R10997, EC 1.2.4.4). Catalysed by 2-oxoisovalerate dehydrogenase E1 component subunit alpha: pdhA; 2-oxoisovalerate dehydrogenase E1 component subunit beta: H7H31_15890, H7H31_15965.
- Enzyme N6-(S-propyldihydrolipoyl)lysine => Enzyme N6-(dihydrolipoyl)lysine + Propanoyl-CoA. Propanoyl-CoA + Enzyme N6-(dihydrolipoyl)lysine <=> CoA + Enzyme N6-(S-propyldihydrolipoyl)lysine (R10998, EC 2.3.1.168). Catalysed by 2-oxoisovalerate dehydrogenase E2 component (dihydrolipoyl transacylase): H7H31_15885, H7H31_15960.
- Enzyme N6-(dihydrolipoyl)lysine => Enzyme N6-(lipoyl)lysine. Enzyme N6-(dihydrolipoyl)lysine + NAD+ <=> Enzyme N6-(lipoyl)lysine + NADH + H+ (R07618, EC 1.8.1.4). Catalysed by dihydrolipoyl dehydrogenase: lpdA (H7H31_26625), H7H31_06345.
- Propanoate <=> Propanoyl phosphate. ATP + Propanoate <=> ADP + Propanoyl phosphate (R01353, EC 2.7.2.1). Catalysed by acetate kinase: H7H31_08915.
- beta-Alanine <=> 3-Oxopropanoate. beta-Alanine + 2-Oxoglutarate <=> 3-Oxopropanoate + L-Glutamate (R00908, EC 2.6.1.19). Catalysed by 4-aminobutyrate aminotransferase: H7H31_05560; 4-aminobutyrate aminotransferase / (S)-3-amino-2-methylpropionate transaminase / 5-aminovalerate transaminase: gabT (H7H31_07745).
- Acetyl-CoA => Malonyl-CoA. ATP + Acetyl-CoA + HCO3- <=> ADP + Orthophosphate + Malonyl-CoA (R00742, EC 6.4.1.2). Catalysed by acetyl-CoA/propionyl-CoA/long-chain acyl-CoA carboxylase, biotin carboxylase, biotin carboxyl carrier protein: H7H31_18375, H7H31_21735.
- (S)-Methylmalonate semialdehyde => Propanoyl-CoA. (S)-Methylmalonate semialdehyde + CoA + NAD+ <=> Propanoyl-CoA + CO2 + NADH + H+ (R00935, EC 1.2.1.27). Catalysed by malonate-semialdehyde dehydrogenase (acetylating) / methylmalonate-semialdehyde dehydrogenase: H7H31_23615.
- Succinate <=> Succinyl-CoA. ATP + Succinate + CoA <=> ADP + Orthophosphate + Succinyl-CoA (R00405, EC 6.2.1.5). Catalysed by succinyl-CoA synthetase alpha subunit: sucD (H7H31_21000); succinyl-CoA synthetase beta subunit: sucC (H7H31_20995).

Modules complete in this genome:
- Propanoyl-CoA metabolism, propanoyl-CoA => succinyl-CoA (M00741)
